A KEGG organism pathway
Organism: Actinobacillus porcitonsillarum (Prokaryotes > Bacteria > other Gammaproteobacteria > Actinobacillus)
The steps and any description are KEGG's general ones. This genome's genes are matched to them by orthology.

## Reaction sequence 1 (genes listed for only part of it)
Step 1: Pyruvate => (R)-2-Methylmalate. Reaction R07399. No gene is listed for this step.
Step 2: (R)-2-Methylmalate <=> 2-Methylmaleate. (R)-2-Methylmalate <=> 2-Methylmaleate + H2O (R03896, EC 4.2.1.35). Catalysed by 3-isopropylmalate/(R)-2-methylmalate dehydratase large subunit: leuC (DDU33_00110); 3-isopropylmalate/(R)-2-methylmalate dehydratase small subunit: leuD (DDU33_00105).
Step 3: 2-Methylmaleate <=> D-erythro-3-Methylmalate. 2-Methylmaleate + H2O <=> D-erythro-3-Methylmalate (R03898, EC 4.2.1.35). Catalysed by 3-isopropylmalate/(R)-2-methylmalate dehydratase large subunit: leuC; 3-isopropylmalate/(R)-2-methylmalate dehydratase small subunit: leuD.
Step 4: D-erythro-3-Methylmalate <=> 2-Oxobutanoate. 2-Oxobutanoate + CO2 + NADH + H+ <=> D-erythro-3-Methylmalate + NAD+ (R00994, EC 1.1.1.85). Catalysed by 3-isopropylmalate dehydrogenase: leuB (DDU33_09825).

## Further reactions
  Pyruvate => (S)-2-Acetolactate. (S)-2-Acetolactate + CO2 <=> 2 Pyruvate (R00226, EC 2.2.1.6). Catalysed by acetolactate synthase I/II/III large subunit: DDU33_04910, DDU33_09040; acetolactate synthase I/III small subunit: DDU33_09045; acetolactate synthase II small subunit: DDU33_04915.
  Itaconate <=> Itaconyl-CoA. ATP + Itaconate + CoA <=> ADP + Orthophosphate + Itaconyl-CoA (R02404, EC 6.2.1.5). Catalysed by succinyl-CoA synthetase alpha subunit: DDU33_09915; succinyl-CoA synthetase beta subunit: DDU33_09910.

Name of this pathway: C5-Branched dibasic acid metabolism - Actinobacillus porcitonsillarum
KEGG pathway apor00660
Class: Metabolism > Carbohydrate metabolism
